IMP biosynthesis via de novo pathway in Halosimplex litoreum

Class: Purine metabolism. Proteins placed by automatic annotation (unreviewed entries).

Sub-pathway: 5-amino-1-(5-phospho-D-ribosyl)imidazole from N(2)-formyl-N(1)-(5-phospho-D-ribosyl)glycinamide
Step 1 of 2: phosphoribosylformylglycinamidine synthase (EC 6.3.5.3). Genes: purS (I7X12_07255, A0A7T3G1G1), purL (I7X12_01585, A0A7T3KVP6)
  N(2)-formyl-N(1)-(5-phospho-beta-D-ribosyl)glycinamide + L-glutamine + ATP + H2O = 2-formamido-N(1)-(5-O-phospho-beta-D-ribosyl)acetamidine + L-glutamate + ADP + phosphate + H(+) [RHEA:17129]
Step 1 of 2: phosphoribosylformylglycinamidine synthase (EC 6.3.5.3); glutaminase (EC 3.5.1.2). Genes: purQ (I7X12_07250, A0A7T3G113)
  N(2)-formyl-N(1)-(5-phospho-beta-D-ribosyl)glycinamide + L-glutamine + ATP + H2O = 2-formamido-N(1)-(5-O-phospho-beta-D-ribosyl)acetamidine + L-glutamate + ADP + phosphate + H(+) [RHEA:17129]
  L-glutamine + H2O = L-glutamate + NH4(+) [RHEA:15889]
Step 2 of 2: phosphoribosylformylglycinamidine cyclo-ligase (EC 6.3.3.1). Genes: purM (I7X12_08490, A0A7U3WAI6)
  2-formamido-N(1)-(5-O-phospho-beta-D-ribosyl)acetamidine + ATP = 5-amino-1-(5-phospho-beta-D-ribosyl)imidazole + ADP + phosphate + H(+) [RHEA:23032]

Sub-pathway: 5-amino-1-(5-phospho-D-ribosyl)imidazole-4-carboxylate from 5-amino-1-(5-phospho-D-ribosyl)imidazole (N5-CAIR route)
Step 1 of 2: 5-(carboxyamino)imidazole ribonucleotide synthase (EC 6.3.4.18). Genes: purK (I7X12_03885, A0A7T3FZV7)
  5-amino-1-(5-phospho-beta-D-ribosyl)imidazole + hydrogencarbonate + ATP = 5-carboxyamino-1-(5-phospho-D-ribosyl)imidazole + ADP + phosphate + 2 H(+) [RHEA:19317]
Step 2 of 2: 5-(carboxyamino)imidazole ribonucleotide mutase (EC 5.4.99.18). Genes: purE (I7X12_03890, A0A7T3FZU3)
  5-carboxyamino-1-(5-phospho-D-ribosyl)imidazole + H(+) = 5-amino-1-(5-phospho-D-ribosyl)imidazole-4-carboxylate [RHEA:13193]

Sub-pathway: 5-amino-1-(5-phospho-D-ribosyl)imidazole-4-carboxamide from 5-amino-1-(5-phospho-D-ribosyl)imidazole-4-carboxylate
Step 1 of 2: phosphoribosylaminoimidazolesuccinocarboxamide synthase (EC 6.3.2.6). Genes: purC (I7X12_07280, A0A7T3KWJ6)
  5-amino-1-(5-phospho-D-ribosyl)imidazole-4-carboxylate + L-aspartate + ATP = (2S)-2-[5-amino-1-(5-phospho-beta-D-ribosyl)imidazole-4-carboxamido]succinate + ADP + phosphate + 2 H(+) [RHEA:22628]
Step 2 of 2: adenylosuccinate lyase (EC 4.3.2.2). Genes: purB (I7X12_01835, A0A7T3FZB5)
  (2S)-2-[5-amino-1-(5-phospho-beta-D-ribosyl)imidazole-4-carboxamido]succinate = 5-amino-1-(5-phospho-beta-D-ribosyl)imidazole-4-carboxamide + fumarate [RHEA:23920]
  N(6)-(1,2-dicarboxyethyl)-AMP = fumarate + AMP [RHEA:16853]

Sub-pathway: IMP from 5-formamido-1-(5-phospho-D-ribosyl)imidazole-4-carboxamide
Step 1 of 1: IMP cyclohydrolase (EC 3.5.4.10). Genes: purO (I7X12_10855, A0A7T3KTR0)
  IMP + H2O = 5-formamido-1-(5-phospho-D-ribosyl)imidazole-4-carboxamide [RHEA:18445]

Sub-pathway: N(1)-(5-phospho-D-ribosyl)glycinamide from 5-phospho-alpha-D-ribose 1-diphosphate
Step 1 of 2: amidophosphoribosyltransferase (EC 2.4.2.14). Genes: purF (I7X12_17900, A0A7T3FXR1)
  5-phospho-beta-D-ribosylamine + L-glutamate + diphosphate = 5-phospho-alpha-D-ribose 1-diphosphate + L-glutamine + H2O [RHEA:14905]
Step 2 of 2: phosphoribosylamine--glycine ligase (EC 6.3.4.13). Genes: purD (I7X12_18875, A0A7T3FY33)
  5-phospho-beta-D-ribosylamine + glycine + ATP = N(1)-(5-phospho-beta-D-ribosyl)glycinamide + ADP + phosphate + H(+) [RHEA:17453]
